Na+-translocating NADH dehydrogenase in Tamlana carrageenivorans UJ94

Genome GCF_002893765.1 (Bacteroidota); 6 of 7 orthologous groups present.

- NqrA, Na+-transporting NADH:ubiquinone oxidoreductase, subunit NqrA (COG1726; EC 7.2.1.1): C1A40_RS11385 (WP_102995998.1, 451 aa)
- NqrB, Na+-transporting NADH:ubiquinone oxidoreductase, subunit NqrB (COG1805; EC 7.2.1.1): C1A40_RS11390 (WP_102995999.1, 408 aa)
- NqrC, Na+-transporting NADH:ubiquinone oxidoreductase, subunit NqrC (COG2869; EC 7.2.1.1): C1A40_RS11395 (WP_102996000.1, 250 aa)
- NqrD, Na+-transporting NADH:ubiquinone oxidoreductase, subunit NqrD (COG1347; EC 7.2.1.1): C1A40_RS11400 (WP_102996001.1, 215 aa)
- NqrE, Na+-transporting NADH:ubiquinone oxidoreductase, subunit NqrE (COG2209; EC 7.2.1.1): C1A40_RS11405 (WP_067149865.1, 240 aa)
- NqrF, Na+-transporting NADH:ubiquinone oxidoreductase, subunit NqrF (COG2871; EC 7.2.1.1): C1A40_RS11410 (WP_102996002.1, 435 aa)
Not found in this genome: NqrM (COG2991)
